Solute transport > carrier-mediated transport > CDF superfamily > CDF family
Triticum dicoccoides, MapMan bin assignment (PLAZA 5.0)

Identifier: 24.2.9.2
Parent bin: Solute transport > carrier-mediated transport > CDF superfamily
Child terms with annotated genes: Solute transport > carrier-mediated transport > CDF superfamily > CDF family > iron/zinc cation transporter (Fe/Zn-CDF) (2); Solute transport > carrier-mediated transport > CDF superfamily > CDF family > manganese cation transporter (Mn-CDF) (10); Solute transport > carrier-mediated transport > CDF superfamily > CDF family > zinc cation transporter (Zn-CDF) (8); Solute transport > carrier-mediated transport > CDF superfamily > CDF family > metal cation transporter (2)

Solute transport > carrier-mediated transport > CDF superfamily > CDF family > iron/zinc cation transporter (Fe/Zn-CDF) (2):
- TRIDC4BG029390
- TRIDC4AG019850

Solute transport > carrier-mediated transport > CDF superfamily > CDF family > manganese cation transporter (Mn-CDF) (10):
LOC119285039, TRIDC1BG048680, LOC119291088, TRIDC3BG057740, TRIDC6AG048390, TRIDC1AG042850, TRIDC3AG051160, LOC119326167, LOC119266789, LOC119274488

Solute transport > carrier-mediated transport > CDF superfamily > CDF family > zinc cation transporter (Zn-CDF) (8):
- LOC119294079 (metal tolerance protein 1-like)
- LOC119322947 (metal tolerance protein 1-like)
- LOC119363398 (metal tolerance protein 1-like)
- TRIDC2AG017620
- TRIDC2BG021290
- TRIDC5AG071020
- TRIDC6AG061770
- TRIDC6BG068320

Solute transport > carrier-mediated transport > CDF superfamily > CDF family > metal cation transporter (2):
- LOC119363971 (metal tolerance protein C4-like)
- TRIDC2AG038920
